Solute transport > carrier-mediated transport > TOC superfamily > sugar efflux transporter (SWEET)
Oryza sativa ssp. japonica, MapMan bin assignment (PLAZA 5.0)

Identifier: 24.2.6.1
Parent bin: Solute transport > carrier-mediated transport > TOC superfamily

Genes assigned to this bin (24):
LOC107276631 LOC107276731 LOC107278067 LOC134336364 LOC4324213 LOC4324648 LOC4326868 LOC4326923 LOC4329093 LOC4329464 LOC4332795 LOC4332825 LOC4338107 LOC4338851 LOC4339772 LOC4346153 LOC4350572 LOC4352201 Os09g0254050 Os09g0256600 OsSWEET7a OsSWEET7b OsSWEET7d OsSWEET7e
